Organism: Aurantiacibacter arachoides. Proteins placed by automatic annotation (unreviewed entries).

Member: glucose-6-phosphate isomerase (EC 5.3.1.9). Genes: pgi (GRI62_05010, A0A844ZZS4)
  alpha-D-glucose 6-phosphate = beta-D-fructose 6-phosphate [RHEA:11816]
Member: triose-phosphate isomerase (EC 5.3.1.1). Genes: tpiA (GRI62_05735, A0A845A2C6)
  D-glyceraldehyde 3-phosphate = dihydroxyacetone phosphate [RHEA:18585]
Member: phosphoenolpyruvate carboxykinase (ATP) (EC 4.1.1.49). Genes: pckA (GRI62_08120, A0A844ZZ62)
  oxaloacetate + ATP = phosphoenolpyruvate + ADP + CO2 [RHEA:18617]

Pathway: gluconeogenesis (carbohydrate biosynthesis) in Aurantiacibacter arachoides.
